A KEGG organism pathway
Organism: Candidatus Liberibacter asiaticus psy62 (Prokaryotes > Bacteria > Alphaproteobacteria > Liberibacter)
Derived from the reference map by orthology, which does not show that the pathway is active here.

[Genes]
* ddl (CLIBASIA_05430): D-alanine--D-alanine ligase [K01921; EC 6.3.2.4]
* CLIBASIA_01090: alanine racemase [K01775; EC 5.1.1.1]
* CLIBASIA_05015: UDP-N-acetylmuramoylalanyl-D-glutamyl-2,6-diaminopimelate/D-alanyl-D-alanyl ligase [K01929; EC 6.3.2.10]
* mraY (CLIBASIA_05010): phospho-N-acetylmuramoyl-pentapeptide-transferase [K01000; EC 2.7.8.13]
* murG (CLIBASIA_04995): N-acetylglucosaminyl transferase [K02563; EC 2.4.1.227]

The pathway described above: Vancomycin resistance - Candidatus Liberibacter asiaticus psy62
KEGG pathway las01502
Class: Human Diseases > Drug resistance: antimicrobial

Vancomycin (VCM) is a glycopeptide antibiotic agent that inhibits the synthesis of peptidolgycan in the production of bacterial cell walls. It is active in most Gram-positive bacteria and acts by binding to the D-Ala-D-Ala C-terminus of pentapeptide, thus blocking the addition of subunits to the peptidoglycan backbone. The resistance to VCM was first described among enterococci in the late 1980s in Europe. Subsequently, vancomycin-resistant enteococci (VRE) have been observed in many countries. The genes encoding resistance are carried on plasmids that can tranfer themselves from cell to cell and on tranponsons that can jump from plamids to the chromosome. Up to now, at least six resistance operon types are characterized, namely VanA, VanB, VanC, VanD, VanE and VanG. The VanA and VanB operons are detected on plasmids or in the chromosome, whereas the rest are found in the chromosome. In addition, Streptomyces, which is non-pathogenic, non-glycopeptide-producing actinomycete, also shows high-level resistance to VCM. In Streptomyces, novel genes (vanK and vanJ) are characterized with no counterparts found in the resistance clusters of pathogenic bacteria. The expression of vancomycin resistance pathway is induced by the VanS-VanR two component system, and D-Ala-D-Lac or D-Ala-D-Ser dipsipeptides are formed in place of D-Ala-D-Ala dipeptide. Thus, VCM cannot bind to pentadepsipeptide[D-Lac] or pentadepsipeptide[D-Ser]. The D-Ala-D-Lac variation shows high levels of resistance to VCM, especially in VanA type, wheras the D-Ala-D-Ser variation shows low levels of resistance. The modified pepidoglycan can interact with cross-linking enzymes (PBPs), thus cell wall is successfully formed.
